Formaldehyde assimilation via RuMP pathway in Paenibacillus oryzae

Class: One-carbon metabolism. Proteins placed by automatic annotation (unreviewed entries).

Sub-pathway: D-fructose 6-phosphate from D-ribulose 5-phosphate and formaldehyde
Step 1 of 2: 3-hexulose-6-phosphate synthase (EC 4.1.2.43). Genes: A7K91_03290 (A0A1A5YLJ8)
  D-ribulose 5-phosphate + formaldehyde = D-arabino-hex-3-ulose 6-phosphate [RHEA:25201]
